Carbohydrate metabolism > nucleotide sugar biosynthesis > UDP-D-xylose synthesis
Arabidopsis thaliana, MapMan bin assignment (Mercator4 X4, Ensembl Plants 39)

Identifier: 3.8.5
Parent bin: Carbohydrate metabolism > nucleotide sugar biosynthesis
Child terms with annotated genes: Carbohydrate metabolism > nucleotide sugar biosynthesis > UDP-D-xylose synthesis > UDP-D-glucuronic acid decarboxylase (6); Carbohydrate metabolism > nucleotide sugar biosynthesis > UDP-D-xylose synthesis > UDP-D-apiose / UPD-D-xylose synthetase (1)

Carbohydrate metabolism > nucleotide sugar biosynthesis > UDP-D-xylose synthesis > UDP-D-glucuronic acid decarboxylase (6):
UXS5 AUD1 UXS4 UXS6 UXS1 UXS3

Carbohydrate metabolism > nucleotide sugar biosynthesis > UDP-D-xylose synthesis > UDP-D-apiose / UPD-D-xylose synthetase (1):
AXS1
